Organism: Bacteroides faecium. Proteins placed by automatic annotation (unreviewed entries).

Member: tRNA (guanine(46)-N(7))-methyltransferase (EC 2.1.1.33). Genes: trmB (BacF7301_08800, A0A6H0KLK8)
  guanosine(46) in tRNA + S-adenosyl-L-methionine = N(7)-methylguanosine(46) in tRNA + S-adenosyl-L-homocysteine [RHEA:42708]

Pathway: N(7)-methylguanine-tRNA biosynthesis (trna modification) in Bacteroides faecium.
